One subsystem of EMBL GEMs Thermotoga maritima MSB8, a genome-scale metabolic model of Thermotoga maritima MSB8: 5 reactions and 4 genes.
The model file names no subsystems; reactions are grouped by the subsystem or pathway that their identifiers have in BiGG, VMH, KEGG or MetaCyc, so a group may be only a fragment of its pathway.

1. Nicotinamide ribonucleotide phosphohydrolase, EC 3.1.3.5
   H2O + NMN => Phosphate + N Ribosylnicotinamide C11H15N2O5  (cytosol)
   Genes: NP_229462.1 or NP_229674.1

2. Purine nucleoside phosphorylase, EC 2.4.2.1
   Phosphate + N Ribosylnicotinamide C11H15N2O5 <=> H+ + Nicotinamide + Alpha-D-Ribose 1-phosphate  (cytosol)
   Genes: NP_229396.1 or NP_229535.1

3. Nucleotide phosphatase, EC 2.4.2.1
   H+ + Nicotinate + Alpha-D-Ribose 1-phosphate => Phosphate + Nicotinate D-ribonucleoside  (cytosol)
   Genes: NP_229396.1 or NP_229535.1

4. Nicotinate D-ribonucleotide synthase (ATP), EC 2.7.1.173
   ATP + Nicotinate D-ribonucleoside => ADP + H+ + Nicotinate D-ribonucleotide  (cytosol)

5. 5'-nucleotidase, EC 3.1.3.5
   H2O + Nicotinate D-ribonucleotide => Phosphate + Nicotinate D-ribonucleoside  (cytosol)
   Genes: NP_229462.1 or NP_229674.1

Subsystem: NAD Metabolism